AMP biosynthesis via de novo pathway in Edaphosphingomonas fennica

Class: Purine metabolism. Proteins placed by automatic annotation (unreviewed entries).

Sub-pathway: AMP from IMP
Step 1 of 2: adenylosuccinate synthase (EC 6.3.4.4). Genes: purA (CV103_18765, A0A2T4HMM0)
  IMP + L-aspartate + GTP = N(6)-(1,2-dicarboxyethyl)-AMP + GDP + phosphate + 2 H(+) [RHEA:15753]
Step 2 of 2: adenylosuccinate lyase (EC 4.3.2.2). Genes: CV103_21650 (A0A2T4HJ37)
  N(6)-(1,2-dicarboxyethyl)-AMP = fumarate + AMP [RHEA:16853]
  (2S)-2-[5-amino-1-(5-phospho-beta-D-ribosyl)imidazole-4-carboxamido]succinate = 5-amino-1-(5-phospho-beta-D-ribosyl)imidazole-4-carboxamide + fumarate [RHEA:23920]
